Vitamins and Cofactor Biosynthesis in Lactobacillus coryniformis subsp coryniformis KCTC 3167 DSM 20001
Subsystem of EMBL GEMs Lactobacillus coryniformis subsp coryniformis KCTC 3167 DSM 20001, a genome-scale metabolic model of Lactobacillus coryniformis subsp coryniformis KCTC 3167 DSM 20001. It holds 4 reactions and 2 genes.
The model file names no subsystems; reactions are grouped by the subsystem or pathway that their identifiers have in BiGG, VMH, KEGG or MetaCyc, so a group may be only a fragment of its pathway.

- 4-Amino-5-hydroxymethyl-2-methylpyrimidine + CTP → 4-Amino-2-methyl-5-phosphomethylpyrimidine + CDP + H+ in the cytosol. Hydroxymethylpyrimidine kinase (CTP), encoded by WP_010011881.1.
- 4-Amino-5-hydroxymethyl-2-methylpyrimidine + UTP → 4-Amino-2-methyl-5-phosphomethylpyrimidine + H+ + UDP in the cytosol. Hydroxymethylpyrimidine kinase (UTP), encoded by WP_010011881.1.
- 4-Amino-5-hydroxymethyl-2-methylpyrimidine + GTP → 4-Amino-2-methyl-5-phosphomethylpyrimidine + GDP + H+ in the cytosol. Hydroxymethylpyrimidine kinase (GTP), encoded by WP_010011881.1.
- D-4'-Phosphopantothenate + CTP + L-Cysteine → N-((R)-4-Phosphopantothenoyl)-L-cysteine + CDP + H+ + Phosphate in the cytosol. Phosphopantothenate-cysteine ligase (EC 6.3.2.5), encoded by WP_010011073.1.